Organism: Daucus carota
Source: MapMan bin assignment (PLAZA 5.0)

Genes assigned to this bin (5):
DCAR_001632, DCAR_005554, DCAR_005555, DCAR_010857, DCAR_029077

MapMan bin: Multi-process regulation > phosphatidylinositol and inositol phosphate system > degradation > phosphoinositide 3-phosphatase (PTEN)
Identifier: 27.5.2.5
Parent bin: Multi-process regulation > phosphatidylinositol and inositol phosphate system > degradation
